IMP biosynthesis via de novo pathway in Qipengyuania flava

Class: Purine metabolism. Proteins placed by automatic annotation (unreviewed entries).

Sub-pathway: IMP from 5-formamido-1-(5-phospho-D-ribosyl)imidazole-4-carboxamide
Step 1 of 1: IMP cyclohydrolase (EC 3.5.4.10); phosphoribosylaminoimidazolecarboxamide formyltransferase (EC 2.1.2.3). Genes: purH (EKJ_04520, A0A3T1CF59)
  IMP + H2O = 5-formamido-1-(5-phospho-D-ribosyl)imidazole-4-carboxamide [RHEA:18445]
  (6R)-10-formyltetrahydrofolate + 5-amino-1-(5-phospho-beta-D-ribosyl)imidazole-4-carboxamide = 5-formamido-1-(5-phospho-D-ribosyl)imidazole-4-carboxamide + (6S)-5,6,7,8-tetrahydrofolate [RHEA:22192]

Sub-pathway: N(1)-(5-phospho-D-ribosyl)glycinamide from 5-phospho-alpha-D-ribose 1-diphosphate
Step 1 of 2: amidophosphoribosyltransferase (EC 2.4.2.14). Genes: purF (EKJ_18810, A0A222EV20)
  5-phospho-beta-D-ribosylamine + L-glutamate + diphosphate = 5-phospho-alpha-D-ribose 1-diphosphate + L-glutamine + H2O [RHEA:14905]
Step 2 of 2: phosphoribosylamine--glycine ligase (EC 6.3.4.13). Genes: purD (EKJ_04240, A0A3T1CF34)
  5-phospho-beta-D-ribosylamine + glycine + ATP = N(1)-(5-phospho-beta-D-ribosyl)glycinamide + ADP + phosphate + H(+) [RHEA:17453]

Sub-pathway: N(2)-formyl-N(1)-(5-phospho-D-ribosyl)glycinamide from N(1)-(5-phospho-D-ribosyl)glycinamide (10-formyl THF route)
Step 1 of 1: phosphoribosylglycinamide formyltransferase 1 (EC 2.1.2.2). Genes: purN (EKJ_22880, A0A3T1CKE0)
  N(1)-(5-phospho-beta-D-ribosyl)glycinamide + (6R)-10-formyltetrahydrofolate = N(2)-formyl-N(1)-(5-phospho-beta-D-ribosyl)glycinamide + (6S)-5,6,7,8-tetrahydrofolate + H(+) [RHEA:15053]

Sub-pathway: N(2)-formyl-N(1)-(5-phospho-D-ribosyl)glycinamide from N(1)-(5-phospho-D-ribosyl)glycinamide (formate route)
Step 1 of 1: phosphoribosylglycinamide formyltransferase 2 (EC 6.3.1.21). Genes: purT (EKJ_00970, A0A3T1CE43)
  N(1)-(5-phospho-beta-D-ribosyl)glycinamide + formate + ATP = N(2)-formyl-N(1)-(5-phospho-beta-D-ribosyl)glycinamide + ADP + phosphate + H(+) [RHEA:24829]

Sub-pathway: 5-amino-1-(5-phospho-D-ribosyl)imidazole from N(2)-formyl-N(1)-(5-phospho-D-ribosyl)glycinamide
Step 1 of 2: phosphoribosylformylglycinamidine synthase (EC 6.3.5.3). Genes: purS (EKJ_12020, A0A222EWB7), purL (EKJ_16200, A0A3T1CIM7)
  N(2)-formyl-N(1)-(5-phospho-beta-D-ribosyl)glycinamide + L-glutamine + ATP + H2O = 2-formamido-N(1)-(5-O-phospho-beta-D-ribosyl)acetamidine + L-glutamate + ADP + phosphate + H(+) [RHEA:17129]
Step 1 of 2: phosphoribosylformylglycinamidine synthase (EC 6.3.5.3); glutaminase (EC 3.5.1.2). Genes: purQ (EKJ_12010, A0A3T1CH84)
  N(2)-formyl-N(1)-(5-phospho-beta-D-ribosyl)glycinamide + L-glutamine + ATP + H2O = 2-formamido-N(1)-(5-O-phospho-beta-D-ribosyl)acetamidine + L-glutamate + ADP + phosphate + H(+) [RHEA:17129]
  L-glutamine + H2O = L-glutamate + NH4(+) [RHEA:15889]
Step 2 of 2: phosphoribosylformylglycinamidine cyclo-ligase (EC 6.3.3.1). Genes: purM (EKJ_22870, A0A3T1CKH6)
  2-formamido-N(1)-(5-O-phospho-beta-D-ribosyl)acetamidine + ATP = 5-amino-1-(5-phospho-beta-D-ribosyl)imidazole + ADP + phosphate + H(+) [RHEA:23032]

Sub-pathway: 5-amino-1-(5-phospho-D-ribosyl)imidazole-4-carboxylate from 5-amino-1-(5-phospho-D-ribosyl)imidazole (N5-CAIR route)
Step 1 of 2: 5-(carboxyamino)imidazole ribonucleotide synthase (EC 6.3.4.18). Genes: purK (EKJ_02890, A0A3T1CEQ7)
  5-amino-1-(5-phospho-beta-D-ribosyl)imidazole + hydrogencarbonate + ATP = 5-carboxyamino-1-(5-phospho-D-ribosyl)imidazole + ADP + phosphate + 2 H(+) [RHEA:19317]
Step 2 of 2: 5-(carboxyamino)imidazole ribonucleotide mutase (EC 5.4.99.18). Genes: purE (EKJ_02880, A0A3T1CEP1)
  5-carboxyamino-1-(5-phospho-D-ribosyl)imidazole + H(+) = 5-amino-1-(5-phospho-D-ribosyl)imidazole-4-carboxylate [RHEA:13193]

Sub-pathway: 5-amino-1-(5-phospho-D-ribosyl)imidazole-4-carboxamide from 5-amino-1-(5-phospho-D-ribosyl)imidazole-4-carboxylate
Step 1 of 2: phosphoribosylaminoimidazolesuccinocarboxamide synthase (EC 6.3.2.6). Genes: purC (EKJ_12040, A0A222EVZ2)
  5-amino-1-(5-phospho-D-ribosyl)imidazole-4-carboxylate + L-aspartate + ATP = (2S)-2-[5-amino-1-(5-phospho-beta-D-ribosyl)imidazole-4-carboxamido]succinate + ADP + phosphate + 2 H(+) [RHEA:22628]
Step 2 of 2: adenylosuccinate lyase (EC 4.3.2.2). Genes: EKJ_19930 (A0A3T1CJH4)
  N(6)-(1,2-dicarboxyethyl)-AMP = fumarate + AMP [RHEA:16853]
  (2S)-2-[5-amino-1-(5-phospho-beta-D-ribosyl)imidazole-4-carboxamido]succinate = 5-amino-1-(5-phospho-beta-D-ribosyl)imidazole-4-carboxamide + fumarate [RHEA:23920]

Sub-pathway: formate from 10-formyl-5,6,7,8-tetrahydrofolate
Step 1 of 1: formyltetrahydrofolate deformylase (EC 3.5.1.10). Genes: purU (EKJ_00920, A0A3T1CE44)
  (6R)-10-formyltetrahydrofolate + H2O = (6S)-5,6,7,8-tetrahydrofolate + formate + H(+) [RHEA:19833]
